Chorismate biosynthesis

Organism: Phoenix dactylifera
Source: Plant Reactome R-PDA-1119430; GO: chorismate biosynthetic process (GO:0009423)

Inferred computationally, by protein orthology, from the curated rice pathway; names of forms and residue numbers follow that pathway's proteins.

Parent pathway: Amino acid biosynthesis

Steps in order:

(1) 2-dehydro-3-deoxyphosphoheptonate aldolase
Inputs: D-erythrose-4-phosphate + H2O + PEP
Outputs: 3-deoxy-D-arabino-heptulosonate-7-phosphate + Pi
Compartment: plastid stroma
Enzyme or catalyst: Homologues of phospho-2-dehydro-3-deoxyheptonate aldolase (LOC_OS03G27230.1), 3-deoxy-7-phosphoheptulonate synthase activity (EC 2.5.1.54)
Where:
  PEP = phosphonatoenolpyruvate
  3-deoxy-D-arabino-heptulosonate-7-phosphate = 7-phospho-2-dehydro-3-deoxy-D-arabino-heptonic acid
  Homologues of phospho-2-dehydro-3-deoxyheptonate aldolase (LOC_OS03G27230.1) = any of PDK_30s884281g001, PDK_30s1143371g001, PDK_30s963741g002, PDK_30s700961g005
Next: step 2

(2) 3-dehydroquinate synthase
Inputs: 3-deoxy-D-arabino-heptulosonate-7-phosphate
Outputs: 3DHQ + Pi
Compartment: plastid stroma
Enzyme or catalyst: Homologues of 3-dehydroquinate synthase (LOC_OS09G36800.1), 3-dehydroquinate synthase activity (EC 4.2.3.4)
Where:
  3DHQ = 3-dehydroquinate
  Homologues of 3-dehydroquinate synthase (LOC_OS09G36800.1) = any of PDK_30s672271g001, PDK_30s702681g001
Next: step 3

(3) 3-dehydroquinate dehydratase
Inputs: 3DHQ
Outputs: 3-dehydro-shikimate + H2O
Compartment: plastid stroma
Enzyme or catalyst: Homologues of bifunctional 3-dehydroquinate dehydratase/shikimate dehydrogenase,chloroplast precursor (LOC_OS01G27750.1), 3-dehydroquinate dehydratase activity (EC 4.2.1.10)
Where:
  3-dehydro-shikimate = 3-dehydroshikimic acid
  Homologues of bifunctional 3-dehydroquinate dehydratase/shikimate dehydrogenase,chloroplast precursor (LOC_OS01G27750.1) = any of PDK_30s682091g002, PDK_30s764621g001
Next: step 4

(4) Shikimate 5-dehydrogenase
Inputs: 3-dehydro-shikimate + NADPH
Outputs: SKM + NADP+
Compartment: plastid stroma
Enzyme or catalyst: Homologues of bifunctional 3-dehydroquinate dehydratase/shikimate dehydrogenase,chloroplast precursor (LOC_OS01G27750.1), shikimate 3-dehydrogenase (NADP+) activity (EC 1.1.1.25)
Where:
  SKM = shikimic acid
Next: step 5

(5) shikimate-kinase
Inputs: SKM + ATP
Outputs: SKMP + ADP
Compartment: plastid stroma
Enzyme or catalyst: Shikimate kinase, shikimate kinase activity (EC 2.7.1.71)
Where:
  SKMP = 3-phosphoshikimic acid
  Shikimate kinase = any of Homologues of shikimate kinase (LOC_OS04G54800.1), PDK_30s936131g003, Homologues of CS domain containing protein (LOC_OS10G42700.1)
  Homologues of shikimate kinase (LOC_OS04G54800.1) = any of PDK_30s6550926g018, PDK_30s1182231g003, PDK_30s1022901g001
  Homologues of CS domain containing protein (LOC_OS10G42700.1) = any of PDK_30s804221g002, PDK_30s804221g001
Next: step 6

(6) 3-phosphoshikimate 1-carboxyvinyltransferase
Inputs: SKMP + PEP
Outputs: 5-enolpyruvyl-shikimate-3-phosphate + Pi
Compartment: plastid stroma
Enzyme or catalyst: Homologues of 3-phosphoshikimate 1-carboxyvinyltransferase (LOC_OS06G04280.1), 3-phosphoshikimate 1-carboxyvinyltransferase activity (EC 2.5.1.19)
Where:
  5-enolpyruvyl-shikimate-3-phosphate = 5-O-(1-carboxyvinyl)-3-phosphoshikimic acid
  Homologues of 3-phosphoshikimate 1-carboxyvinyltransferase (LOC_OS06G04280.1) = any of PDK_30s808281g006, PDK_30s656601g004
Next: step 7

(7) Chorismate synthase
Inputs: 5-enolpyruvyl-shikimate-3-phosphate + Pi
Outputs: CRSM
Compartment: plastid stroma
Enzyme or catalyst: Homologues of chorismate synthase 2 (LOC_OS03G14990.1), chorismate synthase activity (EC 4.2.3.5)
Where:
  CRSM = chorismic acid
  Homologues of chorismate synthase 2 (LOC_OS03G14990.1) = any of PDK_30s986901g001, PDK_30s682581g005

Members (18): PDK_30s1022901g001, PDK_30s1143371g001, PDK_30s1182231g003, PDK_30s6550926g018, PDK_30s656601g004, PDK_30s672271g001, PDK_30s682091g002, PDK_30s682581g005, PDK_30s700961g005, PDK_30s702681g001, PDK_30s764621g001, PDK_30s804221g001, PDK_30s804221g002, PDK_30s808281g006, PDK_30s884281g001, PDK_30s936131g003, PDK_30s963741g002, PDK_30s986901g001